Glyoxylate cycle in Acinetobacter haemolyticus CIP 64.3 = MTCC 9819

Class: Carbohydrate metabolism. Proteins placed by automatic annotation (unreviewed entries).

Sub-pathway: (S)-malate from isocitrate
Step 2 of 2: malate synthase (EC 2.3.3.9). Genes: glcB (F927_01056, N9GRC4)
  glyoxylate + acetyl-CoA + H2O = (S)-malate + CoA + H(+) [RHEA:18181]
